AGORA2 Bacteroides thetaiotaomicron ERR2221312: Terpenoid backbone biosynthesis
Organism: Bacteroides thetaiotaomicron ERR2221312
13 reactions and 9 genes.

reaction | equation | compartment | EC | gene rule | PMID
1-deoxy-D-xylulose 5-phosphate synthase | Glyceraldehyde 3-phosphate + H+ + Pyruvate => CO2 + 1-deoxy-D-xylulose 5-phosphate | cytosol | 4.1.3.37 | ERR2221312.contigs.RAST.CDS.3466 or ERR2221312.contigs.RAST.CDS.2573 | -
1-deoxy-D-xylulose reductoisomerase, reversible | 1-deoxy-D-xylulose 5-phosphate + H+ + NADPH <=> 2-C-methyl-D-erythritol 4-phosphate + NADP+ | cytosol | 1.1.1.267 | ERR2221312.contigs.RAST.CDS.478 | -
2-C-methyl-D-erythritol 4-phosphate cytidylyltransferase | 2-C-methyl-D-erythritol 4-phosphate + CTP + H+ => 4-(cytidine 5-diphospho)-2-C-methyl-D-erythritol + Diphosphate | cytosol | 2.7.7.60 | ERR2221312.contigs.RAST.CDS.4287 or ERR2221312.contigs.RAST.CDS.3617 | -
4-(cytidine 5-diphospho)-2-C-methyl-D-erythritol kinase | 4-(cytidine 5-diphospho)-2-C-methyl-D-erythritol + ATP => 2-phospho-4-(cytidine 5-diphospho)-2-C-methyl-D-erythritol + ADP + H+ | cytosol | 2.7.1.148 | ERR2221312.contigs.RAST.CDS.3138 | -
2-C-methyl-D-erythritol 2,4-cyclodiphosphate synthase | 2-phospho-4-(cytidine 5-diphospho)-2-C-methyl-D-erythritol => 2-C-methyl-D-erythritol 2,4-cyclodiphosphate + CMP | cytosol | 4.6.1.12 | ERR2221312.contigs.RAST.CDS.3655 | -
2C-methyl-D-erythritol 2,4 cyclodiphosphate dehydratase | 2-C-methyl-D-erythritol 2,4-cyclodiphosphate + NADH => 1-hydroxy-2-methyl-2-(E)-butenyl 4-diphosphate + H2O + NAD+ | cytosol | 1.17.7.1 | ERR2221312.contigs.RAST.CDS.1745 | -
1-hydroxy-2-methyl-2-(E)-butenyl 4-diphosphate reductase (dmpp) | 1-hydroxy-2-methyl-2-(E)-butenyl 4-diphosphate + H+ + NADH => Dimethylallyl diphosphate + H2O + NAD+ | cytosol | 1.17.1.2 | ERR2221312.contigs.RAST.CDS.414 | -
4-hydroxy-3-methylbut-2-enyl diphosphate reductase (NADP), reversible | 1-hydroxy-2-methyl-2-(E)-butenyl 4-diphosphate + H+ + NADPH <=> Dimethylallyl diphosphate + H2O + NADP+ | cytosol | 1.17.1.2 | ERR2221312.contigs.RAST.CDS.414 | -
1-hydroxy-2-methyl-2-(E)-butenyl 4-diphosphate reductase (ipdp) | 1-hydroxy-2-methyl-2-(E)-butenyl 4-diphosphate + H+ + NADH => H2O + Isopentenyl diphosphate + NAD+ | cytosol | 1.17.1.2 | ERR2221312.contigs.RAST.CDS.414 | -
all-trans-Heptaprenyltransferase | all-trans-Heptaprenyl diphosphate + Isopentenyl diphosphate => all-trans-Octaprenyl diphosphate + Diphosphate | cytosol | 2.5.1.90 | - | -
trans-hexaprenyltranstransferase | all-trans-Hexaprenyl diphosphate + Isopentenyl diphosphate => all-trans-Heptaprenyl diphosphate + Diphosphate | cytosol | 2.5.1.30 | - | -
Hexaprenyl-pyrophosphate-synthase | Farnesyl diphosphate + 3 Isopentenyl diphosphate => all-trans-Hexaprenyl diphosphate + 3 Diphosphate | cytosol | 2.5.1.83 | - | -
isopentenyl-diphosphateNAD(P)+ oxidoreductase | 1-hydroxy-2-methyl-2-(E)-butenyl 4-diphosphate + H+ + NADPH => H2O + Isopentenyl diphosphate + NADP+ | cytosol | 1.17.1.2 | ERR2221312.contigs.RAST.CDS.414 | -